MapMan bin: Enzyme classification > EC_3 hydrolases > EC_3.1 hydrolase acting on ester bond
Species: Trochodendron aralioides
Database: MapMan bin assignment (PLAZA 5.0)
Identifier: 50.3.1
Parent bin: Enzyme classification > EC_3 hydrolases

Genes assigned to this bin (22):
- TAR623G0251
- TAR633G1735
- TAR371G1068
- TAR633G2234
- TAR629G0213
- TAR622G1192
- TAR374G0186
- TAR374G0428
- TAR623G0815
- TAR374G1562
- TAR369G0715
- TAR633G0883
- TAR636G3076
- TAR383G0974
- TAR628G1125
- TAR375G0665
- TAR374G0133
- TAR369G0194
- TAR371G0937
- TAR626G1718
- TAR374G1212
- TAR374G1385
